Vesicle trafficking > post-Golgi trafficking > coat protein recruiting
Micromonas commoda, MapMan bin assignment (PLAZA 5.0)

Identifier: 22.3.2
Parent bin: Vesicle trafficking > post-Golgi trafficking
Child terms with annotated genes: Vesicle trafficking > post-Golgi trafficking > coat protein recruiting > ARF-GTPase (3); Vesicle trafficking > post-Golgi trafficking > coat protein recruiting > ARF-GTPase guanyl-nucleotide exchange (2); Vesicle trafficking > post-Golgi trafficking > coat protein recruiting > ARF-GTPase activation (2)

Vesicle trafficking > post-Golgi trafficking > coat protein recruiting > ARF-GTPase (3):
MCO01G469 MCO05G277 MCO15G253

Vesicle trafficking > post-Golgi trafficking > coat protein recruiting > ARF-GTPase guanyl-nucleotide exchange (2):
MCO15G640, MCO03G088

Vesicle trafficking > post-Golgi trafficking > coat protein recruiting > ARF-GTPase activation (2):
- MCO06G224
- MCO07G272
